Glycolysis in Nicoliella spurrieriana SGEP1 A5

Genome GCF_023380205.1 (Bacilli); 7 of 18 orthologous groups present.

- Pgi, Glucose-6-phosphate isomerase (COG0166; EC 5.3.1.9): MOO44_RS03735 (WP_260117080.1, 467 aa)
- TpiA, Triosephosphate isomerase (COG0149; EC 5.3.1.1): MOO44_RS01965 (WP_260116769.1, 253 aa), MOO44_RS03600 (WP_260117057.1, 225 aa)
- GapA, Glyceraldehyde-3-phosphate dehydrogenase (COG0057; EC 1.2.1.12): MOO44_RS01975 (WP_260116771.1, 336 aa)
- Pgk, 3-phosphoglycerate kinase (COG0126; EC 2.7.2.3): MOO44_RS01970 (WP_260116770.1, 404 aa)
- GpmA, Phosphoglycerate mutase, BPG-dependent (COG0588; EC 5.4.2.11): MOO44_RS02305 (WP_260116829.1, 222 aa), MOO44_RS02700 (WP_260116888.1, 230 aa)
- Eno, Enolase (COG0148; EC 4.2.1.11): MOO44_RS01960 (WP_260116768.1, 439 aa), MOO44_RS08490 (WP_260117340.1, 428 aa)
- PykF, Pyruvate kinase (COG0469; EC 2.7.1.40): MOO44_RS06600 (WP_260116355.1, 585 aa)
Not found in this genome: Glk (COG0837), Hxk (COG5026), OxdD (COG2140), PfkA (COG0205), RbsK (COG0524), Pfk2 (COG4809), Fba (COG0191), Fba1 (COG3588), FbaB (COG1830), GpmI (COG0696), ApgM (COG3635)
